MapMan bin: Protein homeostasis > ubiquitin-proteasome system > ubiquitin-fold protein deconjugation > ubiquitin deconjugation > UBP deubiquitinase activities > deubiquitinase (UBP24)
Species: Lonicera japonica
Database: MapMan bin assignment (PLAZA 5.0)
Identifier: 19.2.3.1.1.9
Parent bin: Protein homeostasis > ubiquitin-proteasome system > ubiquitin-fold protein deconjugation > ubiquitin deconjugation > UBP deubiquitinase activities

Genes assigned to this bin (2):
- Lj1A317T43
- Lj7C578T6
